Organism: Clostridium neonatale. Proteins placed by automatic annotation (unreviewed entries).

Sub-pathway: phosphatidylethanolamine from CDP-diacylglycerol
Step 2 of 2: phosphatidylserine decarboxylase (EC 4.1.1.65). Genes: psd (CQ394_20465, A0A2A7MC82)
  a 1,2-diacyl-sn-glycero-3-phospho-L-serine + H(+) = a 1,2-diacyl-sn-glycero-3-phosphoethanolamine + CO2 [RHEA:20828]

Pathway: phosphatidylethanolamine biosynthesis (phospholipid metabolism) in Clostridium neonatale.
